Chromatin organisation > histone chaperone activities > histone chaperone (ANP32)
Oryza sativa Japonica Group, MapMan bin assignment (MapMan store resource 541)

Identifier: 12.2.8
Parent bin: Chromatin organisation > histone chaperone activities

Genes assigned to this bin (2):
- LOC4333677 (acidic leucine-rich nuclear phosphoprotein 32-related protein 2-like)
- LOC4343864 (acidic leucine-rich nuclear phosphoprotein 32-related protein 1-like)
